EMBL GEMs Carnobacterium viridans MPL 11: Murein Biosynthesis
Organism: Carnobacterium viridans MPL 11
3 reactions and 3 genes.
The model file names no subsystems; reactions are grouped by the subsystem or pathway that their identifiers have in BiGG, VMH, KEGG or MetaCyc, so a group may be only a fragment of its pathway.

1. Murein polymerizing transglycosylase (MPTG)
   2 Undecaprenyl-diphospho-N-acetylmuramoyl-(N-acetylglucosamine)-L-ala-D-glu-meso-2,6-diaminopimeloyl-D-ala-D-ala [cytosol] -> 2 H+ [cytosol] + 2 Undecaprenyl diphosphate [cytosol] + Two linked disacharide pentapeptide murein units (uncrosslinked, middle of chain) [periplasm]
   Genes: WP_089978352.1 or WP_089978468.1

2. Murein D,D-carboxypeptidase (murein5p5p) (periplasm) (MDDCP3pp), EC 3.4.16.4
   H2O + Two linked disacharide pentapeptide murein units (uncrosslinked, middle of chain) -> D-Alanine + Two linked disacharide pentapeptide and tetrapeptide murein units (uncrosslinked, middle of chain)  (periplasm)
   Genes: WP_089977362.1

3. Murein D,D-carboxypeptidase (murein5p4p) (periplasm) (MDDCP4pp), EC 3.4.16.4
   H2O + Two linked disacharide pentapeptide and tetrapeptide murein units (uncrosslinked, middle of chain) -> D-Alanine + Two linked disacharide tetrapeptide murein units (uncrosslinked, middle of chain)  (periplasm)
   Genes: WP_089977362.1

Genes: WP_089977362.1, WP_089978352.1, WP_089978468.1